Heme O biosynthesis in Thermopolyspora flexuosa

Class: Porphyrin-containing compound metabolism. Proteins placed by automatic annotation (unreviewed entries).

Sub-pathway: heme O from protoheme
Step 1 of 1: heme o synthase (EC 2.5.1.141). Genes: ctaB (FHX40_2022, A0A543IXM0)
  heme b + (2E,6E)-farnesyl diphosphate + H2O = Fe(II)-heme o + diphosphate [RHEA:28070]
